Predicted complex ARHGAP22-ATF1-CREB1
Organism: Homo sapiens
Complex Portal accession: CPX-20558

Components:
- CREB1 (Cyclic AMP-responsive element-binding protein 1, UniProt P16220)
- ATF1 (Cyclic AMP-dependent transcription factor ATF-1, UniProt P18846)
- ARHGAP22 (Rho GTPase-activating protein 22, UniProt Q7Z5H3)

hu.MAP: huMAP3_07515.1
Evidence: machine learning method evidence used in automatic assertion (ECO:0008004)